Protein export - Geitlerinema sp. PCC 7407
KEGG pathway gei03060
Organism: Geitlerinema sp. PCC 7407 (Prokaryotes > Bacteria > Cyanobacteriota > Geitlerinema)
Projected from a reference pathway through KEGG orthologs, so not all of it need apply to this organism.
Only part of this genome's gene assignments is listed here.
Class: Genetic Information Processing > Folding, sorting and degradation

## Genes
* GEI7407_3492: signal recognition particle-docking protein FtsY [K03110]
* GEI7407_3401: membrane protein insertase, YidC/Oxa1 family [K03217]
